# Coenzyme metabolism > chlorophyll metabolism > chlorophyll catabolism > chlorophyll dephytylase (CLD)

Organism: Spirodela polyrhiza
Source: MapMan bin assignment (PLAZA 5.0)

Genes assigned to this bin (1):
- Spipo17G0050100

Identifier: 7.13.2.2
Parent bin: Coenzyme metabolism > chlorophyll metabolism > chlorophyll catabolism
